Organism: Spirodela polyrhiza
Source: MapMan bin assignment (MapMan store resource 545)

Genes assigned to this bin (1):
- spipo0g0033600

MapMan bin: Coenzyme metabolism > iron-sulfur cluster assembly machinery > mitochondrial ISC system > assembly phase > adrenodoxin (FDX)
Identifier: 7.11.2.1.5
Parent bin: Coenzyme metabolism > iron-sulfur cluster assembly machinery > mitochondrial ISC system > assembly phase
